Biotin metabolism - Lysinibacillus sphaericus
KEGG pathway lsp00780
Organism: Lysinibacillus sphaericus (Prokaryotes > Bacteria > Bacilli > Lysinibacillus)
Projected from a reference pathway through KEGG orthologs, so not all of it need apply to this organism.
Class: Metabolism > Metabolism of cofactors and vitamins

[Pimeloyl-ACP biosynthesis, BioC-BioH pathway, malonyl-ACP => pimeloyl-ACP (module M00572, partly present)]
(1) Malonyl-[acyl-carrier protein] => Malonyl-[acp] methyl ester. Reaction R09543. No gene is listed for this step.
(2) Malonyl-[acp] methyl ester => 3-Ketoglutaryl-[acp] methyl ester. Malonyl-[acp] methyl ester + Malonyl-[acyl-carrier protein] <=> 3-Ketoglutaryl-[acp] methyl ester + CO2 + Acyl-carrier protein (R10115, EC 2.3.1.179). Catalysed by 3-oxoacyl-[acyl-carrier-protein] synthase II: Bsph_1214, Bsph_2804.
(3) 3-Ketoglutaryl-[acp] methyl ester => 3-Hydroxyglutaryl-[acp] methyl ester. 3-Ketoglutaryl-[acp] methyl ester + NADPH + H+ <=> 3-Hydroxyglutaryl-[acp] methyl ester + NADP+ (R10116, EC 1.1.1.100). Catalysed by 3-oxoacyl-[acyl-carrier protein] reductase: Bsph_0252, Bsph_1367, fabG (Bsph_1519), Bsph_1623, Bsph_2051, Bsph_2214, Bsph_2947, Bsph_4558.
(4) 3-Hydroxyglutaryl-[acp] methyl ester => Enoylglutaryl-[acp] methyl ester. 3-Hydroxyglutaryl-[acp] methyl ester <=> Enoylglutaryl-[acp] methyl ester + H2O (R10117, EC 4.2.1.59). Catalysed by 3-hydroxyacyl-[acyl-carrier-protein] dehydratase: Bsph_1027, Bsph_2766.
(5) Enoylglutaryl-[acp] methyl ester => Glutaryl-[acp] methyl ester. Enoylglutaryl-[acp] methyl ester + NADPH + H+ <=> Glutaryl-[acp] methyl ester + NADP+ (R10118, EC 1.3.1.10). Catalysed by enoyl-[acyl-carrier protein] reductase I: Bsph_1902.
(6) Glutaryl-[acp] methyl ester => 3-Ketopimeloyl-[acp] methyl ester. Glutaryl-[acp] methyl ester + Malonyl-[acyl-carrier protein] <=> 3-Ketopimeloyl-[acp] methyl ester + CO2 + Acyl-carrier protein (R10119, EC 2.3.1.179). Catalysed by 3-oxoacyl-[acyl-carrier-protein] synthase II: Bsph_1214, Bsph_2804.
(7) 3-Ketopimeloyl-[acp] methyl ester => 3-Hydroxypimeloyl-[acp] methyl ester. 3-Ketopimeloyl-[acp] methyl ester + NADPH + H+ <=> 3-Hydroxypimeloyl-[acp] methyl ester + NADP+ (R10120, EC 1.1.1.100). Catalysed by 3-oxoacyl-[acyl-carrier protein] reductase: Bsph_0252, Bsph_1367, fabG, Bsph_1623, Bsph_2051, Bsph_2214, Bsph_2947, Bsph_4558.
(8) 3-Hydroxypimeloyl-[acp] methyl ester => Enoylpimeloyl-[acp] methyl ester. 3-Hydroxypimeloyl-[acp] methyl ester <=> Enoylpimeloyl-[acp] methyl ester + H2O (R10121, EC 4.2.1.59). Catalysed by 3-hydroxyacyl-[acyl-carrier-protein] dehydratase: Bsph_1027, Bsph_2766.
(9) Enoylpimeloyl-[acp] methyl ester => Pimeloyl-[acyl-carrier protein] methyl ester. Enoylpimeloyl-[acp] methyl ester + NADPH + H+ <=> Pimeloyl-[acyl-carrier protein] methyl ester + NADP+ (R10122, EC 1.3.1.10). Catalysed by enoyl-[acyl-carrier protein] reductase I: Bsph_1902.
(10) Pimeloyl-[acyl-carrier protein] methyl ester => Pimeloyl-[acyl-carrier protein]. Reaction R09725. No gene is listed for this step.

[Further reactions]
- 7,8-Diaminononanoate => Dethiobiotin. ATP + 7,8-Diaminononanoate + CO2 <=> ADP + Orthophosphate + Dethiobiotin (R03182, EC 6.3.3.3). Catalysed by dethiobiotin synthetase: Bsph_3470.
- Dethiobiotin => Biotin. Dethiobiotin + Sulfur donor + 2 S-Adenosyl-L-methionine + 2 e- + 2 H+ <=> Biotin + 2 L-Methionine + 2 5'-Deoxyadenosine (R01078, EC 2.8.1.6). Catalysed by biotin synthase: Bsph_3466.
- 8-Amino-7-(carboxyamino)nonanoate => Dethiobiotin. 8-Amino-7-(carboxyamino)nonanoate + ATP <=> Dethiobiotin + ADP + Orthophosphate (R12934, EC 6.3.3.3). Catalysed by dethiobiotin synthetase: Bsph_3470.
- Biotin => Biotinyl-5'-AMP. ATP + Biotin <=> Diphosphate + Biotinyl-5'-AMP (R01074, EC 6.3.4.15). Catalysed by BirA family transcriptional regulator, biotin operon repressor / biotin---[acetyl-CoA-carboxylase] ligase: birA (Bsph_1983).
- Biotinyl-5'-AMP => Holo-[carboxylase]. Biotinyl-5'-AMP + Apo-[carboxylase] <=> AMP + Holo-[carboxylase] (R05145, EC 6.3.4.15). Catalysed by BirA family transcriptional regulator, biotin operon repressor / biotin---[acetyl-CoA-carboxylase] ligase: birA.
